# Cutin, suberine and wax biosynthesis - Pyrus x bretschneideri (Chinese white pear)
KEGG pathway pxb00073
Organism: Pyrus x bretschneideri (Chinese white pear) (Eukaryotes > Plants > Eudicots > Rose family)
Derived from the reference map by orthology, which does not show that the pathway is active here.
Class: Metabolism > Lipid metabolism

Reactions
* Long-chain aldehyde => Alkane. Long-chain aldehyde <=> Alkane + CO (R09466, EC 4.1.99.5). Catalysed by aldehyde decarbonylase: 103929751, 103929753, 103965506, 103929757, 103932050, 103965505.
* Hexadecanoic acid => 16-Hydroxypalmitate. Hexadecanoic acid + [Reduced NADPH---hemoprotein reductase] + Oxygen <=> 16-Hydroxypalmitate + [Oxidized NADPH---hemoprotein reductase] + H2O (R09451, EC 1.14.-.-). Catalysed by fatty acid omega-hydroxylase: 103963865, 103957382.
* Feruloyl-CoA + 16-Hydroxypalmitate => 16-Feruloyloxypalmitate. Feruloyl-CoA + 16-Hydroxypalmitate <=> CoA + 16-Feruloyloxypalmitate (R09106, EC 2.3.1.188). Catalysed by omega-hydroxypalmitate O-feruloyl transferase: 103936111, 103966555, 103938506, 103936171, 103942391, 103953800, 103964024.
* 16-Hydroxypalmitate <=> 16-Oxopalmitate (R09448, EC 1.1.-.-). Catalysed by fatty acid omega-hydroxy dehydrogenase: 103933112, 103957174.
* 16-Hydroxypalmitate => 10,16-Dihydroxyhexadecanoic acid. 16-Hydroxypalmitate + NADPH + Oxygen + H+ <=> 10,16-Dihydroxyhexadecanoic acid + NADP+ + H2O (R09460, EC 1.14.-.-). Catalysed by cytochrome P450 family 77 subfamily A: 103929512, 103952772, 103953679, 103959778.
* (9Z)-Octadecenoic acid => 18-Hydroxyoleate. (9Z)-Octadecenoic acid + [Reduced NADPH---hemoprotein reductase] + Oxygen <=> 18-Hydroxyoleate + [Oxidized NADPH---hemoprotein reductase] + H2O (R09452, EC 1.14.14.80). Catalysed by long-chain fatty acid omega-monooxygenase: 103963213.
* 18-Hydroxyoleate <=> 18-Oxooleate (R09455, EC 1.1.-.-). Catalysed by fatty acid omega-hydroxy dehydrogenase: 103933112, 103957174.
* 18-Hydroxyoleate => 9,10-Epoxy-18-hydroxystearate. 18-Hydroxyoleate + Lipid hydroperoxide <=> 9,10-Epoxy-18-hydroxystearate + Alcohol (R09463, EC 1.11.2.3). Catalysed by peroxygenase: 103943062, 103927035, 103927016, 103948666, 103935697, 103968122.
* Docosanoic acid => 22-Hydroxydocosanoate. Docosanoic acid + NADPH + Oxygen + H+ <=> 22-Hydroxydocosanoate + NADP+ + H2O (R09454, EC 1.14.-.-). Catalysed by fatty acid omega-hydroxylase: 103943216, 103945558.
* 22-Hydroxydocosanoate <=> 22-Oxodocosanoate (R09456, EC 1.1.-.-). Catalysed by fatty acid omega-hydroxy dehydrogenase: 103933112, 103957174.
* (9Z)-Octadecenoic acid => 9,10-Epoxystearate. (9Z)-Octadecenoic acid + Lipid hydroperoxide <=> 9,10-Epoxystearate + Alcohol (R09462, EC 1.11.2.3). Catalysed by peroxygenase: 103943062, 103927035, 103927016, 103948666, 103935697, 103968122.
* 9,10-Epoxystearate => 9,10-Epoxy-18-hydroxystearate. 9,10-Epoxystearate + NADPH + Oxygen + H+ <=> 9,10-Epoxy-18-hydroxystearate + NADP+ + H2O (R09453, EC 1.14.-.-). Catalysed by fatty acid omega-hydroxylase: 103946020, 103966292, 103966291, 103957302.
* Long-chain acyl-CoA <=> Wax ester (R09474, EC 2.3.1.20). Catalysed by diacylglycerol/phytol O-acyltransferase: 103934044, 103954455.
* Long-chain acyl-CoA => Long-chain alcohol. Long-chain acyl-CoA + 2 NADPH + 2 H+ <=> Long-chain alcohol + 2 NADP+ + CoA (R10104, EC 1.2.1.84). Catalysed by alcohol-forming fatty acyl-CoA reductase: 103965278, 103931004, 103928554, 103954216, 103954217, 103954218, 103962065.
